Pyrimidine metabolism in Bacteroides dorei (metagenomic species pangenome msp_0035)
Subsystem of Gut microbiome atlas model msp_0035, a genome-scale metabolic model of Bacteroides dorei (metagenomic species pangenome msp_0035). It holds 52 reactions.
The model file names no subsystems; reactions are grouped by the subsystem or pathway that their identifiers have in BiGG, VMH, KEGG or MetaCyc, so a group may be only a fragment of its pathway.

reaction | equation | compartment | EC | gene rule | PMID
rxn00107 | ATP + 2'-Deoxy-5-hydroxymethylcytidine-5'-diphosphate ⇌ ADP + 2'-Deoxy-5-hydroxymethylcytidine-5'-triphosphate | cytosol | 2.7.4.6 | - | -
rxn00117: ATP:nucleoside-diphosphate phosphatransferase | ATP + UDP ⇌ ADP + UTP | cytosol | 2.7.4.6 | - | -
rxn00368: UTP:cytidine 5'-phosphotransferase | UTP + Cytidine → UDP + CMP | cytosol | 2.7.1.48 | - | -
rxn00410: UTP:ammonia ligase(ADP-forming) | ATP + NH3 + UTP ⇌ ADP + Phosphate + CTP + 2 H+ | cytosol | 6.3.4.2 | - | -
rxn00367: CTP pyrophosphohydrolase | H2O + CTP → PPi + CMP | cytosol | 3.6.1.8 | - | -
rxn00409: ATP:nucleoside-diphosphate phosphatransferase | ATP + CDP ⇌ ADP + CTP | cytosol | 2.7.4.6 | - | -
rxn00412: UTP:ammonia ligase(ADP-forming) | H2O + ATP + L-Glutamine + UTP → ADP + Phosphate + L-Glutamate + CTP + 2 H+ | cytosol | 6.3.4.2 | - | -
rxn00463: Uridine triphosphate pyrophosphohydrolase | H2O + UTP → PPi + UMP | cytosol | 3.6.1.8, 3.6.1.19 | - | -
rxn00119: ATP:nucleoside-phosphate phosphotransferase | ATP + UMP ⇌ ADP + UDP | cytosol | 2.7.4.4, 2.7.4.14, 2.7.4.22, 2.7.4.- | - | -
rxn00708: Uridine 5'-monophosphate phosphohydrolase | H2O + UMP → Phosphate + H+ + Uridine | cytosol | 3.1.3.5, 3.1.3.5 | - | -
rxn00709: ATP:uridine 5'-phosphotransferase | ATP + Uridine → ADP + UMP | cytosol | 2.7.1.48 | - | -
rxn00710: Orotidine-5'-phosphate carboxy-lyase | H+ + Orotidylic acid ⇌ CO2 + UMP | cytosol | 4.1.1.23 | - | -
rxn00712: UTP:uridine 5'-phosphotransferase | UTP + Uridine → UDP + UMP | cytosol | 2.7.1.48 | - | -
rxn00713: GTP:uridine 5'-phosphotransferase | GTP + Uridine → GDP + UMP | cytosol | 2.7.1.48 | - | -
rxn00715: ITP:uridine 5'-phosphotransferase | ITP + Uridine → IDP + UMP | cytosol | 2.7.1.48 | - | -
rxn01366: Uridine:orthophosphate ribosyltransferase | Phosphate + H+ + Uridine ⇌ Uracil + Ribose 1-phosphate | cytosol | 2.4.2.2, 2.4.2.3 | - | -
rxn00711: UMP:pyrophosphate phosphoribosyltransferase | Uracil + PRPP → PPi + UMP | cytosol | 2.4.2.9 | - | -
rxn01799: deoxyuridine:orthophosphate 2-deoxy-D-ribosyltransferase | Phosphate + H+ + Deoxyuridine ⇌ Uracil + deoxyribose-1-phosphate | cytosol | 2.4.2.1, 2.4.2.4, 2.4.2.23, 2.4.2.2 | - | -
rxn01370: dGTP:uridine 5'-phosphotransferase | dGTP + Uridine → UMP + dGDP | cytosol | 2.7.1.48 | - | -
rxn01679: dUTP:uridine 5'-phosphotransferase | Uridine + dUTP → UMP + dUDP | cytosol | 2.7.1.48 | - | -
rxn01517: ATP:dTMP phosphotransferase | ATP + dUMP ⇌ ADP + dUDP | cytosol | 2.7.4.4, 2.7.4.9 | - | -
rxn01678: ATP:nucleoside-diphosphate phosphatransferase | ATP + dUDP ⇌ ADP + dUTP | cytosol | 2.7.4.6 | - | -
rxn01519: dUTP nucleotidohydrolase | H2O + dUTP → PPi + dUMP | cytosol | 3.6.1.19, 3.6.1.23 | - | -
rxn01521: 5'-nucleotidase (dUMP) | H2O + dUMP → Phosphate + H+ + Deoxyuridine | cytosol | 3.1.3.5, 3.1.3.5 | - | -
rxn01518: ATP:deoxyuridine 5'-phosphotransferase | ATP + Deoxyuridine → ADP + dUMP | cytosol | 2.7.1.21 | - | -
rxn01706: dUTP:cytidine 5'-phosphotransferase | dUTP + Cytidine → CMP + dUDP | cytosol | 2.7.1.48 | - | -
rxn05236: Ribonucleotide reductase: UTP | UTP + trdrd → H2O + dUTP + trdox | cytosol | 1.17.4.2 | - | -
rxn00212: UDPglucose pyrophosphohydrolase | H2O + UDP-glucose → Glucose-1-phosphate + UMP | cytosol | 3.6.1.8, 3.6.1.9, 3.6.1.45 | - | -
rxn00362: Cytidine-5'-monophosphate phosphoribo(deoxyribo)hydrolase | H2O + CMP ⇌ ribose-5-phosphate + Cytosine | cytosol | 3.2.2.10 | - | -
rxn00363: Cytidine-5'-monophosphate phosphohydrolase | H2O + CMP → Phosphate + H+ + Cytidine | cytosol | 3.1.3.5, 3.1.3.5 | - | -
rxn00365: ATP:cytidine 5'-phosphotransferase | ATP + Cytidine → ADP + CMP | cytosol | 2.7.1.48 | - | -
rxn00369: GTP:cytidine 5'-phosphotransferase | GTP + Cytidine → GDP + CMP | cytosol | 2.7.1.48 | - | -
rxn00707: ITP:cytidine 5'-phosphotransferase | ITP + Cytidine → CMP + IDP | cytosol | 2.7.1.48 | - | -
rxn01510: dGTP:cytidine 5'-phosphotransferase | dGTP + Cytidine → CMP + dGDP | cytosol | 2.7.1.48 | - | -
rxn00364: ATP:CMP phosphotransferase | ATP + CMP ⇌ ADP + CDP | cytosol | 2.7.4.14 | - | -
rxn00414: Carbon-dioxide:L-glutamine amido-ligase (ADP-forming, | H2O + 2 ATP + L-Glutamine + H2CO3 → 2 ADP + Phosphate + L-Glutamate + H+ + Carbamoylphosphate | cytosol | 6.3.5.5 | - | -
rxn01018: Carbamoyl-phosphate:L-aspartate carbamoyltransferase | L-Aspartate + Carbamoylphosphate → Phosphate + 2 H+ + N-Carbamoyl-L-aspartate | cytosol | 2.1.3.2 | - | -
rxn01465: (S)-Dihydroorotate amidohydrolase | H2O + S-Dihydroorotate ⇌ H+ + N-Carbamoyl-L-aspartate | cytosol | 3.5.2.3 | - | -
rxn01513: ATP:dTMP phosphotransferase | ATP + dTMP ⇌ ADP + dTDP | cytosol | 2.7.4.12, 2.7.4.9 | - | -
rxn01626: 5,6-Dihydrouracil amidohydrolase | H2O + Hydrouracil → H+ + 3-Ureidopropanoate | cytosol | 3.5.2.2 | - | -
rxn00654: N-Carbamoyl-beta-alanine amidohydrolase | H2O + 2 H+ + 3-Ureidopropanoate → CO2 + NH3 + beta-Alanine | cytosol | 3.5.1.6 | - | -
rxn02190: 5,6-Dihydrothymine amidohydrolase | H2O + Dihydrothymine → H+ + 3-Ureidoisobutyrate | cytosol | 3.5.2.2 | - | -
rxn03188: 3-Ureidoisobutyrate amidohydrolase | H2O + 2 H+ + 3-Ureidoisobutyrate → CO2 + NH3 + 3-Aminoisobutanoate | cytosol | 3.5.1.6 | - | -
rxn02522: 2',3'-Cyclic UMP 3'-nucleotidohydrolase | H2O + 2',3'-Cyclic UMP → 3'-UMP | cytosol | 3.1.4.16 | - | -
rxn01367: Uridine 3'-monophosphate phosphohydrolase | H2O + 3'-UMP → Phosphate + H+ + Uridine | cytosol | 3.1.3.6 | - | -
rxn02762: 2',3'-Cyclic CMP 3'-nucleotidohydrolase | H2O + 2',3'-Cyclic CMP → 3'-CMP | cytosol | 3.1.4.16 | - | -
rxn01704: Cytidine 3'-phosphate phosphohydrolase | H2O + 3'-CMP → Phosphate + H+ + Cytidine | cytosol | 3.1.3.6 | - | -
rxn05289: TRDR | NADP + trdrd → NADPH + H+ + trdox | cytosol | 1.6.4.5, 1.8.1.9 | - | -
rxn06075: 2'-Deoxyuridine 5'-diphosphate:oxidized-thioredoxin | UDP + trdrd → H2O + dUDP + trdox | cytosol | 1.17.4.1 | - | -
rxn01360: (S)-Dihydroorotate:oxygen oxidoreductase | O2 + S-Dihydroorotate → H2O2 + Orotate | cytosol | 1.3.3.1, 1.3.99.11 | - | -
rxn01361: (S)-Dihydroorotate:(acceptor) oxidoreductase | NADH + H+ + Orotate → NAD + S-Dihydroorotate | cytosol | 1.3.1.14, 1.3.99.11, 1.3.3.2 | - | -
rxn01362: Orotidine-5'-phosphate:pyrophosphate phosphoribosyltransferase | PRPP + Orotate → PPi + Orotidylic acid | cytosol | 2.4.2.10 | - | -